A KEGG organism pathway
Organism: Phocaeicola dorei HS1_L_1_B_010 (Prokaryotes > Bacteria > Bacteroidota > Phocaeicola)
Genes are placed on KEGG's reference pathway by orthology. The organism may not use every step.

[Genes]
- EL88_18720: alpha-N-acetylglucosaminidase [K01205; EC 3.2.1.50]
- EL88_23470: alpha-N-acetylglucosaminidase [K01205; EC 3.2.1.50]
- EL88_00815: glycoside hydrolase family 29 [K01206; EC 3.2.1.51]
- EL88_10895: alpha-L-fucosidase [K01206; EC 3.2.1.51]
- EL88_15150: alpha-L-fucosidase [K01206; EC 3.2.1.51]
- EL88_16345: alpha-L-fucosidase [K01206; EC 3.2.1.51]
- EL88_17200: alpha-L-fucosidase [K01206; EC 3.2.1.51]
- EL88_19670: alpha-L-fucosidase [K01206; EC 3.2.1.51]
- EL88_22050: alpha-1,3/4-fucosidase [K01206; EC 3.2.1.51]
- EL88_00540: glycoside hydrolase [K12373; EC 3.2.1.52]
- EL88_03640: beta-hexosaminidase [K12373; EC 3.2.1.52]
- EL88_09525: beta-N-acetylhexosaminidase [K12373; EC 3.2.1.52]
- EL88_10885: beta-N-acetylglucosaminidase [K12373; EC 3.2.1.52]
- EL88_15595: beta-N-acetylhexosaminidase [K12373; EC 3.2.1.52]
- EL88_15605: beta-N-acetylhexosaminidase [K12373; EC 3.2.1.52]
- EL88_16270: beta-N-acetylhexosaminidase [K12373; EC 3.2.1.52]
- EL88_22060: beta-hexosaminidase [K12373; EC 3.2.1.52]
- EL88_15610: beta-mannosidase [K01192; EC 3.2.1.25]
- EL88_15630: sialidase [K01186; EC 3.2.1.18]
- EL88_03340: hypothetical protein [K01197; EC 3.2.1.35]
- EL88_19490: iduronate-2-sulfatase [K01136; EC 3.1.6.13]

This pathway is Lysosome - Phocaeicola dorei HS1_L_1_B_010.
KEGG pathway bdo04142
Class: Cellular Processes > Transport and catabolism
